A KEGG organism pathway
Organism: Sordaria macrospora (Eukaryotes > Fungi > Ascomycetes > Sordariomycetes)
The steps and any description are KEGG's general ones. This genome's genes are matched to them by orthology.

Genes
- SMAC_12590: ubiquitin-60S ribosomal protein L40 fusion protein [K02927]
- SMAC_06073: ubiquitin-40S ribosomal protein S31 fusion protein [K02977]
- SMAC_01774: uncharacterized protein [K03178; EC 6.2.1.45]
- SMAC_01961: uncharacterized protein [K10684; EC 6.2.1.45]
- SMAC_07257: uncharacterized protein [K10685; EC 6.2.1.45]
- SMAC_05822: uncharacterized protein [K10686; EC 6.2.1.64]
- putative_ubc11 (SMAC_04780): putative UBC11 protein [K10573; EC 2.3.2.23]
- SMAC_01614: uncharacterized protein [K06688; EC 2.3.2.23]
- SMAC_08740: uncharacterized protein [K06689; EC 2.3.2.23]
- SMAC_00799: uncharacterized protein [K10575; EC 2.3.2.23]
- SMAC_03099: uncharacterized protein [K04555; EC 2.3.2.23]
- SMAC_06996: uncharacterized protein [K10576; EC 2.3.2.23]
- SMAC_05584: uncharacterized protein [K10577]
- SMAC_03964: uncharacterized protein [K10578; EC 2.3.2.23]
- SMAC_03303: uncharacterized protein [K04554; EC 2.3.2.23]
- SMAC_03927: uncharacterized protein [K04649; EC 2.3.2.23]
- SMAC_03110: uncharacterized protein [K10579; EC 2.3.2.34]
- SMAC_05013: uncharacterized protein [K10580; EC 2.3.2.23]
- SMAC_07552: uncharacterized protein [K02207; EC 2.3.2.23]
- SMAC_04618: uncharacterized protein [K10688; EC 2.3.2.23, 2.3.2.25]
- SMAC_04345: uncharacterized protein [K10585; EC 2.3.2.23]
- SMAC_03444: uncharacterized protein [K10589; EC 2.3.2.26]
- SMAC_00686: uncharacterized protein [K10590; EC 2.3.2.26]
- SMAC_06117: uncharacterized protein [K10591; EC 2.3.2.26]
- SMAC_06263: uncharacterized protein [K10592; EC 2.3.2.26]
- SMAC_04077: uncharacterized protein [K10597; EC 2.3.2.27]
- SMAC_01151: uncharacterized protein [K09561; EC 2.3.2.27]
- SMAC_02245: uncharacterized protein [K10598; EC 5.2.1.8]
- SMAC_02058: uncharacterized protein [K10599; EC 2.3.2.27]
- SMAC_07104: uncharacterized protein [K04706; EC 2.3.2.-]
- SMAC_07521: uncharacterized protein [K10601; EC 2.3.2.27]
- SMAC_07095: uncharacterized protein [K03868; EC 2.3.2.32]
- SMAC_07196: uncharacterized protein [K03347]
- SMAC_01944: uncharacterized protein [K03094]
- SMAC_09515: uncharacterized protein [K03362]
- SMAC_06089: uncharacterized protein [K03362]
- SMAC_05318: uncharacterized protein [K03361]
- SMAC_06966: uncharacterized protein [K03361]
- SMAC_08828: uncharacterized protein [K10259]
- SMAC_03920: uncharacterized protein [K03360]
- SMAC_08280: uncharacterized protein [K03872]
- SMAC_05971: uncharacterized protein [K03869]
- SMAC_06684: uncharacterized protein [K10609]
- SMAC_04731: uncharacterized protein [K10610]
- SMAC_12123: uncharacterized protein [K03358]
- SMAC_00447: uncharacterized protein [K03349]
- putative_cdc20/hct1 (SMAC_05745): putative CDC20/HCT1 protein [K03363]
- SMAC_03965: uncharacterized protein [K03364]
- putative_apc1 (SMAC_07506): putative APC1 protein [K03348]
- putative_cdc27 (SMAC_05287): putative CDC27 protein [K03350]
- SMAC_01925: uncharacterized protein [K03351]
- putative_apc5 (SMAC_05407): putative APC5 protein [K03352]
- putative_cdc16 (SMAC_04064): putative CDC16 protein [K03353]
- putative_cdc23 (SMAC_03243): putative CDC23 protein [K03355]
- putative_doc1 (SMAC_00051): putative DOC1 protein [K03357]

Name of this pathway: Ubiquitin mediated proteolysis - Sordaria macrospora
KEGG pathway smp04120
Class: Genetic Information Processing > Folding, sorting and degradation

Protein ubiquitination plays an important role in eukaryotic cellular processes. It mainly functions as a signal for 26S proteasome dependent protein degradation. The addition of ubiquitin to proteins being degraded is performed by a reaction cascade consisting of three enzymes, named E1 (ubiquitin activating enzyme), E2 (ubiquitin conjugating enzyme), and E3 (ubiquitin ligase). Each E3 has specificity to its substrate, or proteins to be targeted by ubiquitination. Many E3s are discovered in eukaryotes and they are classified into four types: HECT type, U-box type, single RING-finger type, and multi-subunit RING-finger type. Multi-subunit RING-finger E3s are exemplified by cullin-Rbx E3s and APC/C. They consist of a RING-finger-containing subunit (RBX1 or RBX2) that functions to bind E2s, a scaffold-like cullin molecule, adaptor proteins, and a target recognizing subunit that binds substrates.
